AGORA2 Campylobacter sp 10 1 50: Vitamin B2 metabolism
Organism: Campylobacter sp 10 1 50
10 reactions and 8 genes.

reaction | equation | compartment | EC | gene rule | PMID
3,4-Dihydroxy-2-butanone-4-phosphate synthase | D-ribulose 5-phosphate(2-) => 3,4-dihydroxy-2-butanone 4-phosphate + Formate + H+ | cytosol | 4.1.99.12 | HMPREF1019_RS01880 and (HMPREF1019_RS01880 or HMPREF1019_RS04635) | -
riboflavin synthase | 4-(1-D-Ribitylamino)-5-aminouracil + 3,4-dihydroxy-2-butanone 4-phosphate => 6,7-Dimethyl-8-(1-D-ribityl)lumazine + 2 H2O + phosphate | cytosol | 2.5.1.9 | HMPREF1019_RS06335 | -
riboflavin synthase | 2 6,7-Dimethyl-8-(1-D-ribityl)lumazine => 4-(1-D-Ribitylamino)-5-aminouracil + Riboflavin | cytosol | 2.5.1.9 | HMPREF1019_RS05765 | -
Riboflavin Kinase | ATP + Riboflavin => ADP + FMN + H+ | cytosol | 2.7.1.26 | HMPREF1019_RS02760 and HMPREF1019_RS02760 | -
FMN Adenylyltransferase | ATP + FMN + H+ => FAD + Diphosphate | cytosol | 2.7.7.2 | HMPREF1019_RS02760 and HMPREF1019_RS02760 | -
Ferroxidase | 4 Fe2+ + 4 H+ + O2 => 4 Fe3+ + 2 H2O | cytosol | 1.16.3.1 | HMPREF1019_RS04450 | -
GTP cyclohydrolase II | GTP + 3 H2O => 2,5-Diamino-6-hydroxy-4-(5-phosphoribosylamino)-pyrimidine + Formate + 2 H+ + Diphosphate | cytosol | 3.5.4.25 | HMPREF1019_RS04635 or HMPREF1019_RS01880 | -
diaminohydroxyphosphoribosylaminopyrimidine deaminase | 2,5-Diamino-6-hydroxy-4-(5-phosphoribosylamino)-pyrimidine + H2O + H+ => 5-Amino-6-(5-phosphoribosylamino)uracil + Ammonium | cytosol | 3.5.4.26 | HMPREF1019_RS03680 and HMPREF1019_RS03680 | -
5-amino-6-(5-phosphoribosylamino)uracil reductase | 5-Amino-6-(5-phosphoribosylamino)uracil + H+ + NADPH => 5-Amino-6-(5-phosphoribitylamino)uracil + NADP+ | cytosol | 1.1.1.193 | HMPREF1019_RS03680 | -
GTP diphosphokinase | ATP + GTP => AMP + Guanosine 3-diphosphate 5-triphosphate + H+ | cytosol | 2.7.6.5 | HMPREF1019_RS03470 | -